Pathway: Biosynthesis of enediyne antibiotics - Microlunatus sp. Gsoil 973
KEGG pathway micg01059
Organism: Microlunatus sp. Gsoil 973 (Prokaryotes > Bacteria > Actinomycetota > Microlunatus)
The steps and any description are KEGG's general ones. This genome's genes are matched to them by orthology.
Class: Metabolism > Metabolism of terpenoids and polyketides

[Genes]
GJV80_01480: alpha/beta fold hydrolase [K21159]
GJV80_07135: epoxide hydrolase [K21159]
GJV80_17485: alpha/beta fold hydrolase [K21159]
